Pathway: Selenocompound metabolism - Paraburkholderia aromaticivorans
KEGG pathway parb00450
Organism: Paraburkholderia aromaticivorans (Prokaryotes > Bacteria > Betaproteobacteria > Paraburkholderia)
Projected from a reference pathway through KEGG orthologs, so not all of it need apply to this organism.
Class: Metabolism > Metabolism of other amino acids

[Reactions]
  L-Selenocysteine => L-Alanine + Hydrogen selenide. L-Selenocysteine + Reduced acceptor <=> Hydrogen selenide + L-Alanine + Acceptor (R03599, EC 4.4.1.16). Catalysed by cysteine desulfurase / selenocysteine lyase: CJU94_21845.
  Hydrogen selenide => Selenophosphoric acid. ATP + Hydrogen selenide + H2O <=> AMP + Selenophosphoric acid + Orthophosphate (R03595, EC 2.7.9.3). Catalysed by selenide, water dikinase: CJU94_30440.
  L-Seryl-tRNA(Sec) + Selenophosphoric acid => L-Selenocysteinyl-tRNA(Sec). L-Seryl-tRNA(Sec) + Selenophosphoric acid <=> L-Selenocysteinyl-tRNA(Sec) + Orthophosphate (R08219, EC 2.9.1.1). Catalysed by L-seryl-tRNA(Ser) seleniumtransferase: CJU94_30475.
  Selenate => Adenylyl selenate. ATP + Selenate <=> Diphosphate + Adenylyl selenate (R04929, EC 2.7.7.4). Catalysed by sulfate adenylyltransferase subunit 1: CJU94_01395; sulfate adenylyltransferase subunit 2: CJU94_01400.
  L-Selenocystathionine => Selenohomocysteine. L-Selenocystathionine + H2O <=> Selenohomocysteine + Ammonia + Pyruvate (R04941, EC 4.4.1.13). Catalysed by cysteine-S-conjugate beta-lyase: CJU94_15900.
  Selenohomocysteine => L-Selenomethionine. Selenohomocysteine + 5-Methyltetrahydropteroyltri-L-glutamate <=> L-Selenomethionine + Tetrahydropteroyltri-L-glutamate (R09365, EC 2.1.1.13, 2.1.1.14). Catalysed by 5-methyltetrahydrofolate--homocysteine methyltransferase: CJU94_04175, CJU94_04180; 5-methyltetrahydropteroyltriglutamate--homocysteine methyltransferase: CJU94_22940.
  L-Selenomethionine => Selenomethionyl-tRNA(Met). ATP + L-Selenomethionine + tRNA(Met) <=> AMP + Diphosphate + Selenomethionyl-tRNA(Met) (R04773, EC 6.1.1.10). Catalysed by methionyl-tRNA synthetase: CJU94_01205.
  Selenite => Hydrogen selenide. Hydrogen selenide + 3 NADP+ + 3 H2O <=> Selenite + 3 NADPH + 5 H+ (R03596, EC 1.8.1.9). Catalysed by thioredoxin reductase (NADPH): CJU94_31425, trxB (CJU94_00995), CJU94_14175, CJU94_24475, CJU94_28830, CJU94_34790.
  Methylselenic acid => Methaneselenol. 2 NADPH + 2 H+ + Methylselenic acid <=> 2 NADP+ + 2 H2O + Methaneselenol (R09372, EC 1.8.1.9). Catalysed by thioredoxin reductase (NADPH): CJU94_31425, trxB, CJU94_14175, CJU94_24475, CJU94_28830, CJU94_34790.
